A KEGG organism pathway
Organism: Nesoenas mayeri (pink pigeon)
Derived from the reference map by orthology, which does not show that the pathway is active here.
Only part of this genome's gene assignments is listed here.

## Reactions
- L-Asparagine => L-Asparaginyl-tRNA(Asn). ATP + L-Asparagine + tRNA(Asn) <=> AMP + Diphosphate + L-Asparaginyl-tRNA(Asn) (R03648, EC 6.1.1.22). Catalysed by asparaginyl-tRNA synthetase: NARS2 (308047267), NARS1 (308051720).
- L-Asparaginyl-tRNA(Asn) => L-Aspartyl-tRNA(Asn). L-Asparaginyl-tRNA(Asn) + L-Glutamate + Orthophosphate + ADP <=> L-Aspartyl-tRNA(Asn) + L-Glutamine + ATP + H2O (R04212, EC 6.3.5.6). Catalysed by aspartyl-tRNA(Asn)/glutamyl-tRNA(Gln) amidotransferase subunit B: GATB (308040395).
- L-Glutamine => Glutaminyl-tRNA. ATP + L-Glutamine + tRNA(Gln) <=> AMP + Diphosphate + Glutaminyl-tRNA (R03652, EC 6.1.1.18). Catalysed by glutaminyl-tRNA synthetase: QARS1 (308044051).
- Glutaminyl-tRNA => L-Glutamyl-tRNA(Gln). Glutaminyl-tRNA + L-Glutamate + Orthophosphate + ADP <=> L-Glutamyl-tRNA(Gln) + L-Glutamine + ATP + H2O (R03905, EC 6.3.5.7). Catalysed by aspartyl-tRNA(Asn)/glutamyl-tRNA(Gln) amidotransferase subunit B: GATB.
- Glycine => Glycyl-tRNA(Gly). ATP + Glycine + tRNA(Gly) <=> AMP + Diphosphate + Glycyl-tRNA(Gly) (R03654, EC 6.1.1.14). Catalysed by glycyl-tRNA synthetase: GARS1 (308038236).
- L-Lysine => L-Lysyl-tRNA. ATP + L-Lysine + tRNA(Lys) <=> AMP + Diphosphate + L-Lysyl-tRNA (R03658, EC 6.1.1.6). Catalysed by lysyl-tRNA synthetase, class II: KARS1 (308044844).
- L-Proline => L-Prolyl-tRNA(Pro). ATP + L-Proline + tRNA(Pro) <=> AMP + Diphosphate + L-Prolyl-tRNA(Pro) (R03661, EC 6.1.1.15). Catalysed by prolyl-tRNA synthetase: PARS2 (308042935); bifunctional glutamyl/prolyl-tRNA synthetase: EPRS1 (308038991).
- L-Serine => L-Seryl-tRNA(Ser). ATP + L-Serine + tRNA(Ser) <=> AMP + Diphosphate + L-Seryl-tRNA(Ser) (R03662, EC 6.1.1.11). Catalysed by seryl-tRNA synthetase: SARS1 (308049071).
- L-Tryptophan => L-Tryptophanyl-tRNA(Trp). ATP + L-Tryptophan + tRNA(Trp) <=> AMP + Diphosphate + L-Tryptophanyl-tRNA(Trp) (R03664, EC 6.1.1.2). Catalysed by tryptophanyl-tRNA synthetase: WARS2 (308040641), WARS1 (308041342).
- L-Glutamate => L-Glutamyl-tRNA(Glu). tRNA(Glu) + L-Glutamate + ATP <=> L-Glutamyl-tRNA(Glu) + Diphosphate + AMP (R05578, EC 6.1.1.17). Catalysed by glutamyl-tRNA synthetase: EARS2 (308046234); bifunctional glutamyl/prolyl-tRNA synthetase: EPRS1.
- L-Serine => L-Seryl-tRNA(Sec). ATP + L-Serine + tRNA(Sec) <=> AMP + Diphosphate + L-Seryl-tRNA(Sec) (R08218, EC 6.1.1.11). Catalysed by seryl-tRNA synthetase: SARS1.
- O-Phosphoseryl-tRNA(Sec) => L-Selenocysteinyl-tRNA(Sec). O-Phosphoseryl-tRNA(Sec) + Selenophosphoric acid + H2O <=> L-Selenocysteinyl-tRNA(Sec) + 2 Orthophosphate (R08224, EC 2.9.1.2). Catalysed by O-phospho-L-seryl-tRNASec:L-selenocysteinyl-tRNA synthase: SEPSECS (308039926).

Name of this pathway: Aminoacyl-tRNA biosynthesis - Nesoenas mayeri (pink pigeon)
KEGG pathway nmay00970
Class: Genetic Information Processing > Translation
